PlantSEED subsystem: Fatty acid biosynthesis (mitochondrial)

Organism: Eutrema salsugineum. PlantSEED functional roles with their genes and reactions; genes were assigned by protein similarity to curated Arabidopsis enzymes.

Malonyl CoA-acyl carrier protein transacylase (EC 2.3.1.39)
  genes: Thhalv10016751m
  H+ + Malonyl-CoA + ACP <=> CoA + Malonyl-acyl-carrierprotein-
3-oxoacyl-[acyl-carrier-protein] synthase, KASII (EC 2.3.1.179)
  genes: Thhalv10018368m, Thhalv10007353m
  2 H+ + Malonyl-CoA + Palmitoyl-ACP <=> CoA + CO2 + 3-Oxostearoyl-[acp]

Class: Fatty acids

MetaCyc pathways covered: fatty acid biosynthesis (plant mitochondria)